D-tagatose 6-phosphate degradation in Listeria monocytogenes 10403S

Class: Carbohydrate metabolism. Proteins placed by automatic annotation (unreviewed entries).

Sub-pathway: D-glyceraldehyde 3-phosphate and glycerone phosphate from D-tagatose 6-phosphate
Step 1 of 2: tagatose-6-phosphate kinase (EC 2.7.1.144). Genes: LMRG_01246 (A0A0H3GHY1), LMRG_01507 (A0A0H3GIN2)
  D-tagatofuranose 6-phosphate + ATP = D-tagatofuranose 1,6-bisphosphate + ADP + H(+) [RHEA:12420]
Step 2 of 2: tagatose-bisphosphate aldolase (EC 4.1.2.40). Genes: lacD (LMRG_00221, A0A0H3GA75)
  D-tagatofuranose 1,6-bisphosphate = D-glyceraldehyde 3-phosphate + dihydroxyacetone phosphate [RHEA:22948]
